Organism: Chlorocebus sabaeus
Source: Rat Genome Database Pathway Ontology annotations
Evidence codes: ISO sequence orthology

Genes annotated directly (4):
- PTPMT1 (protein tyrosine phosphatase mitochondrial 1): ISO PMID:24769127
- PGS1 (phosphatidylglycerophosphate synthase 1): ISO PMID:24769127
- CRLS1 (cardiolipin synthase 1): ISO PMID:24769127
- TAMM41 (TAM41 mitochondrial translocator assembly and maintenance homolog): ISO PMID:24769127

Pathway: cardiolipin biosynthetic pathway
Those metabolic reactions involved in the synthesis of cardiolipin, a molecule important for mitochondrial function.
Identifier: PW:0001345
Parent terms: is a cardiolipin metabolic pathway
